AGORA2 Enterococcus faecium ERR2221309: Glyoxylate and dicarboxylate metabolism
Organism: Enterococcus faecium ERR2221309
3 reactions and 2 genes.

reaction | equation | compartment | EC | gene rule | PMID
LCARS: lacaldehyde reductase (S-propane-1,2-diol forming) | H+ + (S)-lactaldehyde + NADH <-> (S)-propane-1,2-diol + NAD+ | cytosol | 1.1.1.77 | ERR2221309.contigs.RAST.CDS.2268 | -
TRSAR: tartronate semialdehyde reductase irreversible | 2-Hydroxy-3-oxopropanoate + H+ + NADH -> D-glycerate + NAD+ | cytosol | - | ERR2221309.contigs.RAST.CDS.451 | -
TRSARry: tartronate semialdehyde reductase, NADP | 2-Hydroxy-3-oxopropanoate + H+ + NADPH <-> D-glycerate + NADP+ | cytosol | 1.1.1.60 | ERR2221309.contigs.RAST.CDS.451 | -